EMBL GEMs Spongiibacter marinus DSM 19753: Nitrogen metabolism
Organism: Spongiibacter marinus DSM 19753
7 reactions and 4 genes.
The model file names no subsystems; reactions are grouped by the subsystem or pathway that their identifiers have in BiGG, VMH, KEGG or MetaCyc, so a group may be only a fragment of its pathway.

reaction | equation | compartment | EC | gene rule | PMID
ALLTN: Allantoinase | Allantoin + H2O -> Allantoate + H+ | cytosol | 3.5.2.5 | - | -
GLYCL_2: GLYCL 2 | CO2 + 5,10-Methylenetetrahydrofolate + NADH + Ammonium -> Glycine + NAD+ + 5,6,7,8-Tetrahydrofolate | cytosol | 2.1.2.10 | WP_027873793.1 | -
NODOx: Nitric oxide dioxygenase | NADH + 2 Nitric oxide + 2 O2 -> H+ + NAD+ + 2 Nitrate | cytosol | 1.14.12.17 | WP_027872568.1 | -
NAR_syn: Ferredoxin-nitrate reductase | 2 H+ + Nitrate + 2 Reduced ferredoxin -> H2O + Nitrite + 2 Oxidized ferredoxin | cytosol | 1.7.7.2 | WP_027873492.1 | -
NODOy: Nitric oxide dioxygenase | NADPH + 2 Nitric oxide + 2 O2 -> H+ + NADP+ + 2 Nitrate | cytosol | 1.14.12.17 | WP_027872568.1 | -
NTRIR4pp: Nitrite Reductase (Menaquinole-8, periplasm) | 3 Menaquinol 8 [cytosol] + 2 H+ [periplasm] + Nitrite [periplasm] -> 3 Menaquinone 8 [cytosol] + 2 H2O [periplasm] + Ammonium [periplasm] | several | - | - | -
UGLYCH: Ureidoglycolate hydrolase | 2 H+ + H2O + (-)-Ureidoglycolate -> CO2 + Glyoxylate + 2 Ammonium | cytosol | 3.5.3.19 | WP_027872813.1 | -

Genes: WP_027873793.1, WP_027873492.1, WP_027872568.1, WP_027872813.1